Protoheme biosynthesis in Anopheles coluzzii

Class: Porphyrin-containing compound metabolism. Proteins placed by automatic annotation (unreviewed entries).

Sub-pathway: protoheme from protoporphyrin-IX
Step 1 of 1: protoporphyrin ferrochelatase (EC 4.98.1.1). Genes: ACON003719 (A0A6E8VH37)
  heme b + 2 H(+) = protoporphyrin IX + Fe(2+) [RHEA:22584]
